# Glycerolipid metabolism - Candidatus Symbiobacter mobilis
KEGG pathway cbx00561
Organism: Candidatus Symbiobacter mobilis (Prokaryotes > Bacteria > Betaproteobacteria > Symbiobacter)
Genes are placed on KEGG's reference pathway by orthology. The organism may not use every step.
Class: Metabolism > Lipid metabolism

Acylglycerol degradation (module M00098, partly present):
1) Triacylglycerol => 1,2-Diacyl-sn-glycerol. Triacylglycerol + H2O <=> 1,2-Diacyl-sn-glycerol + Fatty acid (R02250, EC 3.1.1.3). Catalysed by triacylglycerol lipase: Cenrod_0544.
2) 1,2-Diacyl-sn-glycerol => 1-Acylglycerol. 1,2-Diacyl-sn-glycerol + H2O <=> 1-Acylglycerol + Fatty acid (R02687, EC 3.1.1.3). Catalysed by triacylglycerol lipase: Cenrod_0544.
3) 1-Acylglycerol => Glycerol. Reaction R01351. No gene is listed for this step.

Further reactions:
  1-Acyl-sn-glycerol 3-phosphate => Phosphatidate. Phosphatidate + CoA <=> 1-Acyl-sn-glycerol 3-phosphate + Acyl-CoA (R02241, EC 2.3.1.51). Catalysed by 1-acyl-sn-glycerol-3-phosphate acyltransferase: plsC (Cenrod_0411).
  Acyl phosphate + sn-Glycerol 3-phosphate => 1-Acyl-sn-glycerol 3-phosphate. Acyl phosphate + sn-Glycerol 3-phosphate <=> 1-Acyl-sn-glycerol 3-phosphate + Orthophosphate (R12241, EC 2.3.1.275). Catalysed by acyl phosphate:glycerol-3-phosphate acyltransferase: plsY (Cenrod_1527).
  Acyl-[acyl-carrier protein] => Acyl phosphate. Acyl-[acyl-carrier protein] + Orthophosphate <=> Acyl phosphate + Acyl-carrier protein (R12240, EC 2.3.1.274). Catalysed by phosphate acyltransferase: plsX (Cenrod_0758).
